# Pavir.9NG069600 targets

Organism: Panicum virgatum
Source: PlantRegMap

Genes with the motif in their promoter (1528):
Pavir.J666900, Pavir.8NG064400, Pavir.3KG136300, Pavir.1NG277100, Pavir.6KG387600, Pavir.5KG257200, Pavir.3NG288700, Pavir.9NG175900, Pavir.8NG341400, Pavir.2NG575700, Pavir.J532000, Pavir.9NG294600, Pavir.2KG564000, Pavir.2KG295500, Pavir.8NG338000, Pavir.3NG198900, Pavir.7NG445200, Pavir.1KG366900, Pavir.5KG629500, Pavir.3NG123800, Pavir.5KG206300, Pavir.9KG448600, Pavir.5KG071300, Pavir.9KG034800, Pavir.5KG104500,
Pavir.1NG263700, Pavir.5NG313400, Pavir.5NG648200, Pavir.5NG622200, Pavir.6KG187400, Pavir.8KG167200, Pavir.2NG499300, Pavir.4KG261800, Pavir.8NG034100, Pavir.1NG062600, Pavir.2NG435900, Pavir.1NG403400, Pavir.6NG187700, Pavir.9KG017800, Pavir.6KG049200, Pavir.2KG271400, Pavir.7NG128200, Pavir.9KG427400, Pavir.8KG129400, Pavir.2NG375100, Pavir.9KG556700, Pavir.2NG542500, Pavir.6NG101700, Pavir.7NG389000, Pavir.9KG640300,
Pavir.9KG213600, Pavir.7NG397900, Pavir.5NG042600, Pavir.4KG336900, Pavir.6KG320400, Pavir.9NG150200, Pavir.9NG054900, Pavir.8NG268700, Pavir.5NG329700, Pavir.9KG637700, Pavir.9KG033800, Pavir.3KG050100, Pavir.3KG318200, Pavir.8NG089600, Pavir.1NG307700, Pavir.5NG347700, Pavir.6NG034900, Pavir.7KG405200, Pavir.1NG221800, Pavir.7KG072500, Pavir.8KG208400, Pavir.1NG069400, Pavir.9KG560200, Pavir.6KG136700, Pavir.1KG534100,
Pavir.J706200, Pavir.4NG041800, Pavir.1KG003000, Pavir.2KG576300, Pavir.4NG119100, Pavir.6KG406800, Pavir.3KG282900, Pavir.8KG090600, Pavir.9NG539700, Pavir.2NG519200, Pavir.J305500, Pavir.J075500, Pavir.2NG228700, Pavir.3KG047500, Pavir.9NG721900, Pavir.2NG341400, Pavir.5NG309500, Pavir.1KG136900, Pavir.5KG042600, Pavir.9NG116000, Pavir.9NG610100, Pavir.2KG011900, Pavir.8KG094500, Pavir.9KG010100, Pavir.6KG191500,
Pavir.4NG004200, Pavir.3NG147700, Pavir.7NG389400, Pavir.2KG356500, Pavir.5KG466700, Pavir.2KG213200, Pavir.4KG076400, Pavir.4NG240100, Pavir.9NG026800, Pavir.3NG254500, Pavir.1NG435800, Pavir.5NG256000, Pavir.3NG062900, Pavir.5NG037300, Pavir.9KG579700, Pavir.3KG089500, Pavir.J679800, Pavir.6KG317700, Pavir.7KG175700, Pavir.4NG290600, Pavir.5KG738400, Pavir.8KG060700, Pavir.4KG394200, Pavir.J507300, Pavir.8NG136700,
Pavir.2KG002100, Pavir.5KG096600, Pavir.9NG789900, Pavir.8NG238600, Pavir.2KG065500, Pavir.1KG264000, Pavir.4NG129200, Pavir.6KG332300, Pavir.3NG269800, Pavir.9KG553300, Pavir.9NG077000, Pavir.6KG096300, Pavir.5NG126100, Pavir.J585000, Pavir.5KG111800, Pavir.8KG295700, Pavir.2KG066000, Pavir.4NG164800, Pavir.J300800, Pavir.J207600, Pavir.6KG365900, Pavir.9KG540200, Pavir.5NG217400, Pavir.1KG254800, Pavir.5KG209600,
Pavir.2NG630500, Pavir.2KG114700, Pavir.3KG134800, Pavir.5KG055400, Pavir.7KG276800, Pavir.9KG651900, Pavir.7KG220000, Pavir.2NG494700, Pavir.6NG350600, Pavir.3NG013800, Pavir.5KG174700, Pavir.2NG002000, Pavir.2NG485600, Pavir.9KG567200, Pavir.2NG049800, Pavir.4NG316700, Pavir.5NG103500, Pavir.7NG120300, Pavir.7KG087600, Pavir.2KG463400, Pavir.9KG432300, Pavir.9KG209200, Pavir.1KG475600, Pavir.7NG404400, Pavir.9NG107400,
Pavir.6KG399800, Pavir.3KG148100, Pavir.9KG220300, Pavir.1NG137400, Pavir.9KG028200, Pavir.1KG023800, Pavir.J595800, Pavir.7NG400200, Pavir.J770900, Pavir.9KG066800, Pavir.9KG155600, Pavir.9NG646100, Pavir.8KG180200, Pavir.5KG681300, Pavir.8KG263000, Pavir.2KG444100, Pavir.2KG117400, Pavir.3KG364000, Pavir.2KG439300, Pavir.4KG094200, Pavir.3KG479900, Pavir.J287500, Pavir.1KG150800, Pavir.7NG226900, Pavir.5NG186800,
Pavir.1KG355000, Pavir.2NG312100, Pavir.2KG232700, Pavir.3NG156100, Pavir.6NG367700, Pavir.2KG028000, Pavir.4NG253300, Pavir.9NG542100, Pavir.3NG308300, Pavir.6NG352100, Pavir.J239200, Pavir.9NG093200, Pavir.7KG327200, Pavir.4NG245700, Pavir.5KG766100, Pavir.1NG121600, Pavir.9NG216000, Pavir.1NG264800, Pavir.9NG284200, Pavir.J395300, Pavir.5NG336800, Pavir.5KG740600, Pavir.J554500, Pavir.3NG126800, Pavir.7NG375600,
Pavir.3NG171700, Pavir.5KG074800, Pavir.5NG434800, Pavir.9KG633300, Pavir.9KG002500, Pavir.9NG006600, Pavir.9KG637800, Pavir.1KG235800, Pavir.2NG144100, Pavir.4KG078700, Pavir.9NG372200, Pavir.9KG060800, Pavir.J080900, Pavir.9KG429400, Pavir.J735000, Pavir.5KG334400, Pavir.7KG428900, Pavir.9NG788100, Pavir.2KG327000, Pavir.2KG458100, Pavir.J207700, Pavir.8NG333600, Pavir.1NG441600, Pavir.5NG289000, Pavir.1NG454300,
Pavir.9NG782400, Pavir.1NG038900, Pavir.2KG572900, Pavir.5NG086700, Pavir.9KG622700, Pavir.1KG031000, Pavir.8KG163500, Pavir.J519200, Pavir.5NG086600, Pavir.5NG551000, Pavir.7KG100000, Pavir.7NG159600, Pavir.J006100, Pavir.J095500, Pavir.9NG760700, Pavir.5KG067800, Pavir.2NG324300, Pavir.5KG197100, Pavir.5NG168300, Pavir.9NG565300, Pavir.7KG423300, Pavir.2KG415100, Pavir.3KG315600, Pavir.3KG548900, Pavir.J167200,
Pavir.9NG549300, Pavir.7NG322200, Pavir.9NG126800, Pavir.6KG334600, Pavir.5KG486600, Pavir.1NG483900, Pavir.5KG030000, Pavir.9NG659000, Pavir.5NG637700, Pavir.9KG173100, Pavir.J507200, Pavir.4KG388900, Pavir.6NG067200, Pavir.7KG019100, Pavir.6KG148500, Pavir.3KG341900, Pavir.5NG541100, Pavir.7NG256100, Pavir.4KG071300, Pavir.2NG116000, Pavir.J141100, Pavir.9NG030200, Pavir.8KG388900, Pavir.7NG288100, Pavir.3KG472100,
Pavir.9NG809700, Pavir.2KG280900, Pavir.3KG371500, Pavir.5NG622100, Pavir.9NG094900, Pavir.6NG184600, Pavir.2NG536200, Pavir.3KG165600, Pavir.3NG254000, Pavir.1KG043000, Pavir.2NG033600, Pavir.9KG350500, Pavir.1KG231200, Pavir.6KG189900, Pavir.1NG215600, Pavir.4NG036800, Pavir.4KG246600, Pavir.9NG049500, Pavir.9KG131800, Pavir.6NG033300, Pavir.5KG117500, Pavir.9NG770600, Pavir.9NG222900, Pavir.3NG290700, Pavir.2NG530500,
Pavir.3KG223000, Pavir.1KG238300, Pavir.2NG593500, Pavir.2KG489500, Pavir.J369000, Pavir.5KG526800, Pavir.6NG108300, Pavir.9NG763300, Pavir.8KG246100, Pavir.5KG735000, Pavir.9KG027300, Pavir.2NG478300, Pavir.9KG006700, Pavir.8NG040400, Pavir.9KG195400, Pavir.2NG192000, Pavir.4KG110200, Pavir.5KG006600, Pavir.5KG497700, Pavir.6KG058900, Pavir.2KG279900, Pavir.2NG371700, Pavir.2NG603500, Pavir.J709900, Pavir.8KG128000,
Pavir.3KG222200, Pavir.9NG504700, Pavir.9NG804100, Pavir.4KG330300, Pavir.8NG218900, Pavir.2NG312200, Pavir.8KG308000, Pavir.6NG103300, Pavir.1NG215500, Pavir.3NG079200, Pavir.9KG008800, Pavir.9NG148900, Pavir.3KG478100, Pavir.6KG259700, Pavir.2NG597400, Pavir.7KG434600, Pavir.9NG010200, Pavir.5NG108700, Pavir.1KG122200, Pavir.7NG369800, Pavir.6KG192700, Pavir.5KG352400, Pavir.2KG516700, Pavir.7KG003400, Pavir.4KG403000,
Pavir.9KG474200, Pavir.4KG041300, Pavir.7KG067700, Pavir.3KG095400, Pavir.6KG380100, Pavir.2KG484800, Pavir.5KG113900, Pavir.1KG097500, Pavir.7NG335100, Pavir.5KG554000, Pavir.9NG685100, Pavir.8KG157600, Pavir.2NG050500, Pavir.9KG426800, Pavir.9KG348900, Pavir.4KG044800, Pavir.6KG037800, Pavir.5NG420100, Pavir.1NG404600, Pavir.1KG044500, Pavir.9NG208500, Pavir.6KG042400, Pavir.7NG024800, Pavir.3KG209400, Pavir.9KG092500,
Pavir.2NG395900, Pavir.5KG617800, Pavir.3KG290800, Pavir.1NG561800, Pavir.6NG175000, Pavir.9KG629500, Pavir.7KG376100, Pavir.5KG470100, Pavir.6NG319300, Pavir.2KG575200, Pavir.6KG211800, Pavir.8NG281700, Pavir.6KG290700, Pavir.J299100, Pavir.6KG240700, Pavir.8KG167100, Pavir.5KG677100, Pavir.7KG236500, Pavir.1NG291700, Pavir.8NG145000, Pavir.J094200, Pavir.J779300, Pavir.J424500, Pavir.9KG390800, Pavir.8KG005800,
Pavir.2KG594100, Pavir.4NG299000, Pavir.9NG656600, Pavir.5KG702900, Pavir.9NG115200, Pavir.1NG476700, Pavir.1NG032600, Pavir.7KG304000, Pavir.3KG134400, Pavir.1KG345000, Pavir.9NG119800, Pavir.4KG364100, Pavir.7NG310500, Pavir.6NG090000, Pavir.8KG096800, Pavir.5KG202500, Pavir.J268500, Pavir.6KG247000, Pavir.9NG325900, Pavir.7NG087200, Pavir.1KG066500, Pavir.4KG046200, Pavir.4NG312600, Pavir.9KG221200, Pavir.5NG642300,
Pavir.J410200, Pavir.5NG562700, Pavir.8NG250400, Pavir.5NG282100, Pavir.7NG178300, Pavir.1KG435000, Pavir.5KG452900, Pavir.1KG170600, Pavir.5KG168100, Pavir.9KG478200, Pavir.6NG026100, Pavir.7NG292000, Pavir.5KG392000, Pavir.6NG352700, Pavir.1NG399000, Pavir.3KG565800, Pavir.J141400, Pavir.4KG093900, Pavir.9KG348800, Pavir.9NG139600, Pavir.1NG498800, Pavir.9NG690700, Pavir.J549400, Pavir.3KG531700, Pavir.8NG007000,
Pavir.2NG142600, Pavir.9KG426900, Pavir.5NG107600, Pavir.8KG247400, Pavir.7KG276500, Pavir.3NG294800, Pavir.3KG041000, Pavir.8KG208300, Pavir.J428700, Pavir.8NG211600, Pavir.5KG197300, Pavir.2KG535900, Pavir.9KG556200, Pavir.2KG098300, Pavir.2KG289600, Pavir.4KG071200, Pavir.2NG087900, Pavir.J275600, Pavir.5KG600500, Pavir.5NG517300, Pavir.4KG190300, Pavir.5KG473500, Pavir.9KG633600, Pavir.2KG472700, Pavir.9NG242100,
Pavir.5NG322600, Pavir.2NG398300, Pavir.2NG238700, Pavir.4KG089200, Pavir.7NG113800, Pavir.3KG171500, Pavir.6KG283200, Pavir.5KG669000, Pavir.8NG141900, Pavir.5NG442000, Pavir.5NG003600, Pavir.5KG608700, Pavir.7NG419100, Pavir.9NG628700, Pavir.2KG226700, Pavir.5KG691900, Pavir.9KG008700, Pavir.1KG541000, Pavir.5KG460000, Pavir.1NG152600, Pavir.5KG587800, Pavir.2NG580700, Pavir.2NG348900, Pavir.4KG108700, Pavir.3NG307600,
Pavir.4NG302900, Pavir.5KG356300, Pavir.5NG455900, Pavir.7NG218600, Pavir.5KG089400, Pavir.5NG125200, Pavir.6NG372100, Pavir.5KG036700, Pavir.6NG168500, Pavir.4KG336600, Pavir.7KG232100, Pavir.5KG583300, Pavir.1KG150900, Pavir.8NG307300, Pavir.J525700, Pavir.7NG239500, Pavir.9KG017400, Pavir.8KG126800, Pavir.J382500, Pavir.5NG021900, Pavir.4NG167800, Pavir.9KG603900, Pavir.9NG556700, Pavir.9NG763100, Pavir.J762800,
Pavir.2NG468800, Pavir.7NG304600, Pavir.2KG082200, Pavir.7NG203700, Pavir.4KG181000, Pavir.8KG297500, Pavir.9NG103200, Pavir.1KG033900, Pavir.2KG054300, Pavir.9KG199800, Pavir.4NG195300, Pavir.3KG155600, Pavir.7NG175000, Pavir.8NG104300, Pavir.5KG642100, Pavir.2KG325700, Pavir.6KG300400, Pavir.4KG077100, Pavir.J019400, Pavir.5NG318100, Pavir.3KG191100, Pavir.5KG394000, Pavir.7KG240700, Pavir.9NG596000, Pavir.7KG249700,
Pavir.4KG278100, Pavir.9KG433100, Pavir.J125700, Pavir.9NG068200, Pavir.8KG395900, Pavir.2NG525400, Pavir.7NG029700, Pavir.8NG339400, Pavir.1KG131300, Pavir.6KG222200, Pavir.2NG361500, Pavir.J221000, Pavir.9NG724000, Pavir.5KG516100, Pavir.9NG177600, Pavir.2NG028700, Pavir.2KG479900, Pavir.6KG230400, Pavir.1KG258100, Pavir.3KG220200, Pavir.1KG337600, Pavir.4KG082200, Pavir.2KG211500, Pavir.J512300, Pavir.9NG703900,
Pavir.3KG141400, Pavir.9KG468600, Pavir.4NG078900, Pavir.6KG294800, Pavir.2NG305900, Pavir.2KG096300, Pavir.J201300, Pavir.7NG376700, Pavir.9KG635800, Pavir.7NG321100, Pavir.5KG769800, Pavir.5KG704700, Pavir.4KG086000, Pavir.2KG457900, Pavir.2NG136400, Pavir.4KG363400, Pavir.6KG359100, Pavir.9NG332000, Pavir.9NG381000, Pavir.8KG077200, Pavir.5KG052700, Pavir.5KG149700, Pavir.4KG304900, Pavir.9KG073700, Pavir.8NG337000,
Pavir.5KG035600, Pavir.8NG314200, Pavir.3KG515000, Pavir.2NG443600, Pavir.1KG183400, Pavir.7KG374800, Pavir.2NG487500, Pavir.5NG624200, Pavir.J078900, Pavir.7KG304200, Pavir.1NG193800, Pavir.2NG201900, Pavir.2KG047200, Pavir.2NG595100, Pavir.7NG159300, Pavir.1NG103600, Pavir.J042800, Pavir.2KG570500, Pavir.6KG290600, Pavir.9NG083100, Pavir.8NG333000, Pavir.9KG039600, Pavir.J566500, Pavir.6NG221500, Pavir.1KG420300,
Pavir.4KG035700, Pavir.5KG584100, Pavir.J402100, Pavir.2NG622000, Pavir.2NG528300, Pavir.2KG085800, Pavir.1KG363000, Pavir.7NG443400, Pavir.9KG183700, Pavir.8NG304800, Pavir.4NG250200, Pavir.9KG505200, Pavir.7KG152600, Pavir.1NG133500, Pavir.9NG298500, Pavir.6KG165400, Pavir.J106700, Pavir.7NG258800, Pavir.7KG213500, Pavir.6NG231200, Pavir.8NG176500, Pavir.9NG789600, Pavir.5NG491300, Pavir.5NG574400, Pavir.1KG019900,
Pavir.8NG030500, Pavir.2NG649700, Pavir.8NG092100, Pavir.9KG317200, Pavir.5KG409800, Pavir.2KG303600, Pavir.9KG616000, Pavir.2KG329700, Pavir.4KG079700, Pavir.2KG062800, Pavir.1NG260300, Pavir.5KG177300, Pavir.3KG291300, Pavir.7KG230300, Pavir.8NG120700, Pavir.1KG456800, Pavir.2KG314900, Pavir.5KG475200, Pavir.9KG552500, Pavir.6KG083000, Pavir.7KG248300, Pavir.2KG396600, Pavir.5KG595600, Pavir.5KG363400, Pavir.2KG144100,
Pavir.1NG054800, Pavir.J492000, Pavir.J410700, Pavir.4NG248000, Pavir.9KG322400, Pavir.1NG244400, Pavir.1KG403900, Pavir.2KG480000, Pavir.8KG212500, Pavir.2NG143600, Pavir.7NG276600, Pavir.6NG181600, Pavir.9NG443800, Pavir.2NG416800, Pavir.3KG347500, Pavir.5KG166600, Pavir.9NG754000, Pavir.3NG048300, Pavir.2KG219800, Pavir.6KG002700, Pavir.3KG564600, Pavir.9KG358900, Pavir.5KG658900, Pavir.5NG604300, Pavir.9KG099300,
Pavir.J439100, Pavir.2NG217300, Pavir.9NG735600, Pavir.2NG616200, Pavir.1KG476800, Pavir.9NG772800, Pavir.5NG121300, Pavir.8KG130700, Pavir.7NG326600, Pavir.9NG071900, Pavir.8NG244300, Pavir.1NG412200, Pavir.8KG004100, Pavir.2NG441500, Pavir.2NG623300, Pavir.J019300, Pavir.9KG586000, Pavir.6KG013800, Pavir.2KG511400, Pavir.8NG333100, Pavir.6NG025700, Pavir.5KG548200, Pavir.3KG005800, Pavir.J599200, Pavir.1KG392900,
Pavir.6NG022700, Pavir.6KG279600, Pavir.4NG042600, Pavir.J283300, Pavir.1KG217500, Pavir.3KG403300, Pavir.2KG125600, Pavir.4NG311900, Pavir.9NG182700, Pavir.7KG425700, Pavir.5KG212800, Pavir.4KG059600, Pavir.9NG541200, Pavir.8KG000900, Pavir.1KG467400, Pavir.2NG600400, Pavir.5KG705200, Pavir.9KG260900, Pavir.2KG047100, Pavir.2KG371300, Pavir.3KG271400, Pavir.9NG583400, Pavir.5KG471300, Pavir.J176600, Pavir.9NG688500,
Pavir.5KG256800, Pavir.7KG085600, Pavir.6NG285100, Pavir.6NG286100, Pavir.5KG102300, Pavir.J294200, Pavir.2NG509900, Pavir.5KG202600, Pavir.6KG309400, Pavir.J219000, Pavir.5KG714600, Pavir.1NG156200, Pavir.2KG298600, Pavir.3KG552600, Pavir.9NG116600, Pavir.9NG386200, Pavir.J345400, Pavir.J304500, Pavir.8NG040300, Pavir.5KG774400, Pavir.3KG050000, Pavir.5NG168200, Pavir.J330200, Pavir.7KG279200, Pavir.3KG448400,
Pavir.6NG288100, Pavir.2KG010800, Pavir.6KG146900, Pavir.4KG317500, Pavir.2NG033700, Pavir.5NG456200, Pavir.5NG465400, Pavir.4NG219800, Pavir.4KG344900, Pavir.3KG220100, Pavir.2NG535700, Pavir.6KG384800, Pavir.5NG121600, Pavir.3KG338200, Pavir.9NG672800, Pavir.5NG543500, Pavir.5NG430300, Pavir.2NG427500, Pavir.4NG274900, Pavir.7NG221700, Pavir.5NG441300, Pavir.2KG388100, Pavir.2KG546900, Pavir.5KG168000, Pavir.7NG033900,
Pavir.7KG356100, Pavir.2KG550700, Pavir.2KG474700, Pavir.2NG550600, Pavir.1NG147700, Pavir.1NG554400, Pavir.2NG029500, Pavir.9KG347800, Pavir.6NG340600, Pavir.2KG094500, Pavir.5NG543600, Pavir.2NG502300, Pavir.9NG036900, Pavir.1NG219100, Pavir.8KG397600, Pavir.5KG718500, Pavir.8NG248800, Pavir.2NG124400, Pavir.5KG499800, Pavir.7KG211400, Pavir.6KG386600, Pavir.8NG337100, Pavir.J519900, Pavir.5NG364700, Pavir.3NG289100,
Pavir.4NG247400, Pavir.J678800, Pavir.5KG219400, Pavir.7KG370600, Pavir.1KG190600, Pavir.9KG408100, Pavir.2NG444600, Pavir.2KG276300, Pavir.2KG350400, Pavir.5KG370100, Pavir.5KG041900, Pavir.8KG334600, Pavir.2KG493600, Pavir.5NG555900, Pavir.5KG566400, Pavir.3KG213300, Pavir.3NG193600, Pavir.4KG350700, Pavir.5NG111800, Pavir.9NG194000, Pavir.5NG508800, Pavir.6KG176300, Pavir.6NG229900, Pavir.3KG371600, Pavir.2NG233500,
Pavir.6KG325500, Pavir.5KG458800, Pavir.2KG572000, Pavir.9KG423000, Pavir.4NG078000, Pavir.1KG110600, Pavir.9KG242700, Pavir.7NG024100, Pavir.4NG131600, Pavir.5NG573800, Pavir.5KG048400, Pavir.3NG218400, Pavir.4NG309800, Pavir.9NG726000, Pavir.9NG578900, Pavir.J093300, Pavir.7KG307800, Pavir.3KG093900, Pavir.5NG457600, Pavir.2NG075100, Pavir.5NG411400, Pavir.9NG716100, Pavir.3NG035300, Pavir.J291700, Pavir.9KG595500,
Pavir.4KG346100, Pavir.3NG015100, Pavir.6KG143600, Pavir.5KG217800, Pavir.5KG072500, Pavir.9NG513000, Pavir.3NG183000, Pavir.9NG478700, Pavir.4KG224800, Pavir.5KG360800, Pavir.1NG424500, Pavir.J399500, Pavir.5NG570800, Pavir.8KG147100, Pavir.4NG181000, Pavir.9KG377400, Pavir.1NG478600, Pavir.6KG257400, Pavir.3KG200900, Pavir.6KG042100, Pavir.3KG049900, Pavir.5KG155700, Pavir.J616800, Pavir.2KG430200, Pavir.4NG131900,
Pavir.5KG632500, Pavir.5NG070400, Pavir.5NG422600, Pavir.9NG547800, Pavir.5KG400800, Pavir.8KG294600, Pavir.9KG442100, Pavir.3NG123700, Pavir.J601400, Pavir.9KG201500, Pavir.7NG278600, Pavir.8KG141500, Pavir.J335700, Pavir.9NG809300, Pavir.9KG031300, Pavir.7KG221500, Pavir.2KG234500, Pavir.7NG367400, Pavir.4NG042400, Pavir.5KG663900, Pavir.4KG349700, Pavir.5NG000200, Pavir.J005500, Pavir.5KG341100, Pavir.3NG127200,
Pavir.J248400, Pavir.8KG116000, Pavir.2KG351900, Pavir.9NG364500, Pavir.J711900, Pavir.4NG173100, Pavir.3KG562700, Pavir.7KG048900, Pavir.3NG182200, Pavir.6KG189400, Pavir.7KG083200, Pavir.1KG042900, Pavir.J246600, Pavir.9NG363900, Pavir.4KG282800, Pavir.5KG141000, Pavir.8KG084100, Pavir.2KG491100, Pavir.2KG589600, Pavir.7NG015100, Pavir.1KG050900, Pavir.5NG573700, Pavir.9KG635900, Pavir.5NG062600, Pavir.1KG314400,
Pavir.8NG217600, Pavir.9NG286700, Pavir.6KG192200, Pavir.7KG363600, Pavir.9KG083400, Pavir.1KG152600, Pavir.3KG036500, Pavir.7KG032900, Pavir.9KG151900, Pavir.6KG050000, Pavir.J012300, Pavir.1KG517000, Pavir.5KG460100, Pavir.2NG050600, Pavir.5NG358300, Pavir.1NG502500, Pavir.9KG234600, Pavir.7NG019700, Pavir.5NG516500, Pavir.3KG340100, Pavir.2NG390300, Pavir.7NG137500, Pavir.6KG042000, Pavir.6NG191400, Pavir.4NG287500,
Pavir.5KG611900, Pavir.9NG575000, Pavir.5NG254700, Pavir.4KG217900, Pavir.5KG642200, Pavir.9NG136400, Pavir.4KG093200, Pavir.4KG376400, Pavir.6KG220500, Pavir.9NG054300, Pavir.2KG416400, Pavir.8NG333500, Pavir.2NG365900, Pavir.3NG007600, Pavir.9NG240100, Pavir.5NG473600, Pavir.5KG315300, Pavir.1NG171500, Pavir.7NG260900, Pavir.2KG436800, Pavir.1NG258900, Pavir.1NG423300, Pavir.3KG078500, Pavir.J189400, Pavir.4KG042400,
Pavir.2KG530600, Pavir.9NG596900, Pavir.1NG201300, Pavir.5KG600400, Pavir.J495200, Pavir.2NG540600, Pavir.9NG106400, Pavir.2NG108800, Pavir.7NG436100, Pavir.5NG420200, Pavir.7KG394100, Pavir.9NG701600, Pavir.5NG551100, Pavir.5NG026100, Pavir.4NG085700, Pavir.7KG036700, Pavir.J149200, Pavir.7NG221800, Pavir.3KG210800, Pavir.9NG674200, Pavir.9NG126000, Pavir.9NG144100, Pavir.9NG562000, Pavir.2KG575100, Pavir.9KG643900,
Pavir.5NG354900, Pavir.5NG007100, Pavir.5NG544100, Pavir.2KG390200, Pavir.5KG388200, Pavir.1NG554500, Pavir.8NG112800, Pavir.9NG818900, Pavir.1KG231100, Pavir.9KG014700, Pavir.J070700, Pavir.4KG083400, Pavir.2KG013300, Pavir.2KG204000, Pavir.J627300, Pavir.5KG233500, Pavir.5NG280900, Pavir.4KG320100, Pavir.7KG286800, Pavir.J385300, Pavir.J776700, Pavir.9KG479800, Pavir.2NG353800, Pavir.8KG329500, Pavir.4KG238300,
Pavir.2KG456600, Pavir.7KG384700, Pavir.J129300, Pavir.8NG136800, Pavir.2KG538300, Pavir.4KG388000, Pavir.9NG339300, Pavir.J368600, Pavir.8KG301000, Pavir.7NG145600, Pavir.9NG070900, Pavir.1KG376800, Pavir.6KG337900, Pavir.4NG078800, Pavir.9KG505600, Pavir.2NG617200, Pavir.J164600, Pavir.5NG415800, Pavir.5NG636100, Pavir.2NG560600, Pavir.4KG182200, Pavir.6NG131800, Pavir.4KG276000, Pavir.9NG658400, Pavir.5NG261300,
Pavir.7KG108700, Pavir.2NG330400, Pavir.4KG138100, Pavir.9NG784600, Pavir.J765200, Pavir.2KG095400, Pavir.6KG176200, Pavir.9NG333200, Pavir.9KG248700, Pavir.4KG145600, Pavir.4KG028400, Pavir.2KG515500, Pavir.2KG102700, Pavir.2KG539800, Pavir.3KG232200, Pavir.9KG474300, Pavir.6NG107600, Pavir.1NG437000, Pavir.1KG423100, Pavir.4NG256300, Pavir.5NG244900, Pavir.5KG301400, Pavir.3KG303500, Pavir.4KG360000, Pavir.5NG327200,
Pavir.1NG459600, Pavir.8NG058500, Pavir.J569700, Pavir.6NG102900, Pavir.1KG227400, Pavir.6NG086500, Pavir.9NG799500, Pavir.6KG136600, Pavir.4NG319700, Pavir.3KG349400, Pavir.3KG212800, Pavir.3KG007400, Pavir.1NG133300, Pavir.4KG033900, Pavir.2NG649300, Pavir.3KG396400, Pavir.6KG176100, Pavir.1NG117500, Pavir.7KG410900, Pavir.6NG122500, Pavir.7KG020200, Pavir.9NG144000, Pavir.9NG242400, Pavir.2KG370400, Pavir.5KG224900,
Pavir.J410000, Pavir.9KG090300, Pavir.6NG306000, Pavir.4KG068800, Pavir.1KG374200, Pavir.1KG076100, Pavir.4KG108800, Pavir.6NG052800, Pavir.8KG090700, Pavir.J226700, Pavir.9KG149200, Pavir.4KG092200, Pavir.3KG255500, Pavir.5KG186400, Pavir.9KG442400, Pavir.1NG067800, Pavir.8KG257900, Pavir.8KG320100, Pavir.2KG160700, Pavir.5NG027100, Pavir.4KG042000, Pavir.9NG483500, Pavir.5NG531200, Pavir.3KG290700, Pavir.1KG138800,
Pavir.9KG287100, Pavir.7KG408200, Pavir.J249600, Pavir.7NG325500, Pavir.4NG269400, Pavir.4NG011200, Pavir.7NG278500, Pavir.9KG166800, Pavir.1NG355300, Pavir.3KG209500, Pavir.5NG017000, Pavir.2KG568600, Pavir.1NG377900, Pavir.3KG560400, Pavir.2KG068400, Pavir.1NG510600, Pavir.7NG139100, Pavir.2KG439200, Pavir.9NG766600, Pavir.9KG537400, Pavir.1KG145800, Pavir.9NG579800, Pavir.8NG344500, Pavir.6KG041900, Pavir.4NG107200,
Pavir.2KG293400, Pavir.5NG122300, Pavir.2KG316300, Pavir.3KG343500, Pavir.5NG112400, Pavir.1KG145700, Pavir.5KG656400, Pavir.5NG293500, Pavir.8NG165600, Pavir.3KG387200, Pavir.5KG158300, Pavir.2NG311900, Pavir.3KG527200, Pavir.8NG024800, Pavir.2KG115000, Pavir.1KG092500, Pavir.7NG413400, Pavir.9NG731200, Pavir.4NG062900, Pavir.5NG522600, Pavir.2KG020500, Pavir.9NG733500, Pavir.7KG248600, Pavir.3KG205000, Pavir.J510600,
Pavir.3KG435700, Pavir.8KG339100, Pavir.3KG482100, Pavir.3KG334600, Pavir.5NG432900, Pavir.9KG477600, Pavir.2KG577700, Pavir.8KG399900, Pavir.5NG583600, Pavir.5KG104800, Pavir.J698800, Pavir.9KG512800, Pavir.6KG358300, Pavir.2NG330600, Pavir.1KG016700, Pavir.9NG818500, Pavir.5NG202200, Pavir.9KG052000, Pavir.4KG410200, Pavir.4KG273300, Pavir.1NG059200, Pavir.8KG061500, Pavir.9NG594700, Pavir.2NG353700, Pavir.6KG095300,
Pavir.2NG536500, Pavir.2KG567900, Pavir.6NG234100, Pavir.6NG284200, Pavir.5NG411900, Pavir.9KG155900, Pavir.6NG242100, Pavir.5NG584400, Pavir.1KG344400, Pavir.3NG270200, Pavir.3KG007300, Pavir.5KG192500, Pavir.5KG304100, Pavir.8KG314000, Pavir.1KG282400, Pavir.2NG174700, Pavir.J751200, Pavir.2KG327900, Pavir.8KG038300, Pavir.2KG017200, Pavir.3NG290300, Pavir.5NG196500, Pavir.5KG063700, Pavir.9NG807100, Pavir.3KG299400,
Pavir.4NG079900, Pavir.6NG277500, Pavir.1NG357100, Pavir.4NG193400, Pavir.7KG261500, Pavir.2NG467700, Pavir.5KG604500, Pavir.9KG431400, Pavir.1NG200500, Pavir.9NG044100, Pavir.2KG103700, Pavir.4KG044300, Pavir.9NG339400, Pavir.4KG238200, Pavir.4NG304000, Pavir.5NG467700, Pavir.8NG255000, Pavir.1NG441400, Pavir.5KG533100, Pavir.8NG279100, Pavir.6KG222600, Pavir.1NG011200, Pavir.5NG044100, Pavir.4NG340800, Pavir.9NG420500,
Pavir.5KG718600, Pavir.1NG122300, Pavir.1NG417400, Pavir.4NG161000, Pavir.7NG201600, Pavir.9NG210800, Pavir.1NG057600, Pavir.2NG596300, Pavir.9NG734800, Pavir.2KG231100, Pavir.8NG181800, Pavir.9KG078400, Pavir.6NG114600, Pavir.J151200, Pavir.1KG091900, Pavir.1NG040500, Pavir.3KG040600, Pavir.2NG638400, Pavir.J688000, Pavir.7NG248300, Pavir.2NG090400, Pavir.9NG195800, Pavir.5KG061400, Pavir.2NG266600, Pavir.6KG298800,
Pavir.5KG759700, Pavir.J443800, Pavir.8KG021800, Pavir.9KG191700, Pavir.5NG352200, Pavir.5NG449800, Pavir.J170000, Pavir.3KG363400, Pavir.7KG077700, Pavir.5NG555800, Pavir.7KG420100, Pavir.2NG579500, Pavir.1KG540900, Pavir.6NG126100, Pavir.9NG743000, Pavir.8NG093800, Pavir.4KG098300, Pavir.9KG222300, Pavir.9KG506000, Pavir.2NG172300, Pavir.4NG152700, Pavir.2KG225000, Pavir.5NG533400, Pavir.3KG527100, Pavir.1KG548800,
Pavir.5NG370100, Pavir.5KG425200, Pavir.9KG315300, Pavir.7NG035100, Pavir.9KG164500, Pavir.9KG366000, Pavir.9NG220300, Pavir.2NG535100, Pavir.5NG460600, Pavir.2NG221700, Pavir.6KG154100, Pavir.4NG134900, Pavir.9KG467500, Pavir.9KG435900, Pavir.6NG077000, Pavir.9NG808800, Pavir.9NG049000, Pavir.2KG460100, Pavir.4KG011700, Pavir.5KG157900, Pavir.7NG094100, Pavir.9NG469100, Pavir.1KG103700, Pavir.1KG248200, Pavir.7NG421700,
Pavir.J459500, Pavir.9NG254400, Pavir.4NG043900, Pavir.9NG766500, Pavir.J018700, Pavir.5NG050100, Pavir.8KG258100, Pavir.9NG503200, Pavir.5KG550200, Pavir.7NG152600, Pavir.2KG009100, Pavir.1NG029000, Pavir.9KG182700, Pavir.9NG652600, Pavir.3KG112800, Pavir.7NG268000, Pavir.J040200, Pavir.J115200, Pavir.7KG050400, Pavir.7NG353500, Pavir.8NG059000, Pavir.9KG276900, Pavir.4NG154200, Pavir.5KG490100, Pavir.J608400,
Pavir.8KG080100, Pavir.7KG087300, Pavir.2KG137500, Pavir.5NG411100, Pavir.6KG024600, Pavir.9NG144300, Pavir.8KG022500, Pavir.J424400, Pavir.2KG380800, Pavir.4KG350900, Pavir.6NG079300, Pavir.1KG326500, Pavir.2NG545900, Pavir.1NG255800, Pavir.2KG430300, Pavir.2KG096400, Pavir.8KG340900, Pavir.3KG237600, Pavir.2KG492400, Pavir.5NG035800, Pavir.6KG203400, Pavir.5NG179500, Pavir.5KG195000, Pavir.9KG349400, Pavir.J612300,
Pavir.2NG109100, Pavir.5KG472700, Pavir.4NG161900, Pavir.4NG239200, Pavir.1KG192100, Pavir.4KG033200, Pavir.1NG119200, Pavir.3NG019600, Pavir.3KG151900, Pavir.2NG424300, Pavir.2KG002600, Pavir.6NG314200, Pavir.J620200, Pavir.5NG371200, Pavir.8NG043500, Pavir.1NG368800, Pavir.9KG644300, Pavir.9NG400200, Pavir.1NG281200, Pavir.7NG027700, Pavir.9NG068100, Pavir.8KG386100, Pavir.5NG324000, Pavir.7KG100100, Pavir.4KG190100,
Pavir.2NG619400, Pavir.J409900, Pavir.2NG602500, Pavir.1KG146600, Pavir.6KG124900, Pavir.2NG262200, Pavir.8KG196700, Pavir.5NG136000, Pavir.4KG081300, Pavir.2KG472600, Pavir.6KG274800, Pavir.3KG421600, Pavir.1KG175900, Pavir.2KG338200, Pavir.4KG025500, Pavir.J591100, Pavir.4KG038700, Pavir.2NG596400, Pavir.9KG125500, Pavir.3KG464900, Pavir.3NG241500, Pavir.1KG110700, Pavir.9NG717800, Pavir.6KG058100, Pavir.9NG378300,
Pavir.9NG498100, Pavir.3NG147600, Pavir.4NG280100, Pavir.1NG436900, Pavir.J559300, Pavir.7KG217500, Pavir.2NG070600, Pavir.J574600, Pavir.9NG219300, Pavir.9NG486200, Pavir.9KG249300, Pavir.9KG141100, Pavir.5KG449200, Pavir.8NG154500, Pavir.8NG246200, Pavir.9NG061200, Pavir.9NG742000, Pavir.3KG024300, Pavir.2KG594000, Pavir.4KG343400, Pavir.6KG072300, Pavir.2NG160300, Pavir.J322900, Pavir.9KG231200, Pavir.4NG264400,
Pavir.2NG574300, Pavir.1NG260400, Pavir.7NG436000, Pavir.J213600, Pavir.4KG042300, Pavir.9NG041300, Pavir.9KG049100, Pavir.7NG061100, Pavir.7NG066100, Pavir.5KG033400, Pavir.8KG212800, Pavir.9KG570700, Pavir.5KG091600, Pavir.4KG054700, Pavir.1KG329600, Pavir.8KG330100, Pavir.9KG409200, Pavir.9KG026000, Pavir.2NG386400, Pavir.9NG694600, Pavir.9NG130600, Pavir.5NG145500, Pavir.2NG089800, Pavir.5NG527500, Pavir.1NG332500,
Pavir.3KG138100, Pavir.7NG099300, Pavir.3KG040400
